One subsystem of EMBL GEMs Gilliamella apicola wkB1, a genome-scale metabolic model of Gilliamella apicola wkB1: 72 reactions and 79 genes.
The model file names no subsystems; reactions are grouped by the subsystem or pathway that their identifiers have in BiGG, VMH, KEGG or MetaCyc, so a group may be only a fragment of its pathway.

1. 2  hydroxymethyl phenol transport inout via proton symport
   H+ [extracellular space] + 2 Hydroxymethyl phenol [extracellular space] ⇌ H+ [cytosol] + 2 Hydroxymethyl phenol [cytosol]

2. 2 Phosphoglycolate transport inout via proton symport
   H+ [extracellular space] + 2-Phosphoglycolate [extracellular space] ⇌ 2-Phosphoglycolate [cytosol] + H+ [cytosol]

3. 4-hydroxy-L-threonine transport
   4-Hydroxy-L-threonine [extracellular space] ⇌ 4-Hydroxy-L-threonine [periplasm]
   Genes: GAPWK_RS10770 [WP_025316234_1] or GAPWK_RS10775 [WP_025316235_1]

4. Adenosine transport in via proton symport
   Adenosine [extracellular space] + H+ [extracellular space] → Adenosine [cytosol] + H+ [cytosol]
   Genes: GAPWK_RS04075 [WP_025315011_1] or GAPWK_RS09375 [WP_025315977_1]

5. L-arabinose transport via proton symport
   L-Arabinose [extracellular space] + H+ [extracellular space] ⇌ L-Arabinose [cytosol] + H+ [cytosol]
   Genes: WP_025316099.1 or GAPWK_RS11385 [WP_051516286_1]

6. L-aspartate transport via ABC system, EC 3.6.3.21
   ATP [cytosol] + H2O [cytosol] + L-Aspartate [extracellular space] → ADP [cytosol] + L-Aspartate [cytosol] + H+ [cytosol] + Phosphate [cytosol]
   Genes: GAPWK_RS03435 [WP_025314894_1] and GAPWK_RS03440 [WP_025314895_1] and GAPWK_RS03445 [WP_025314896_1] and GAPWK_RS03450 [WP_025314897_1]

7. L aspartate reversible transport via proton symport
   L-Aspartate [extracellular space] + H+ [extracellular space] ⇌ L-Aspartate [cytosol] + H+ [cytosol]
   Genes: gltP [WP_025314520_1]

8. Cadminum transport out via antiport
   Cadmium [cytosol] + H+ [extracellular space] + Potassium [extracellular space] → H+ [cytosol] + Potassium [cytosol] + Cadmium [extracellular space]

9. Cellobiose transport via PEP:Pyr PTS
   Phosphoenolpyruvate [cytosol] + Cellobiose [extracellular space] → Pyruvate [periplasm] + 6pgg c [cytosol]
   Genes: GAPWK_RS03795 [WP_025314956_1]

10. Citrate transport via acetate antiport
   Acetate [cytosol] + Citrate [extracellular space] → Citrate [cytosol] + Acetate [extracellular space]
   Genes: WP_025316268.1

11. Citrate transport in via Ni complex
   Citrate [extracellular space] + H+ [extracellular space] + Nickel [extracellular space] → Citrate [cytosol] + H+ [cytosol] + Nickel [cytosol]

12. Cobalt (Co+2) transport via diffusion (extracellular to cytoplasm)
   Co2+ [cytosol] ⇌ Co2+ [extracellular space]
   Genes: WP_025315251.1

13. L-carnitine transport via ABC system
   ATP [cytosol] + H2O [cytosol] + L-Carnitine [extracellular space] → ADP [cytosol] + L-Carnitine [cytosol] + H+ [cytosol] + Phosphate [cytosol]

14. Cytidine transport in via proton symport
   Cytidine [extracellular space] + H+ [extracellular space] → Cytidine [cytosol] + H+ [cytosol]
   Genes: GAPWK_RS04075 [WP_025315011_1] or GAPWK_RS09375 [WP_025315977_1]

15. D-alanine transport via proton symport
   D-Alanine [extracellular space] + H+ [extracellular space] ⇌ D-Alanine [cytosol] + H+ [cytosol]
   Genes: cycA [WP_025316164_1]

16. Dodecanoate transport via proton symport
   Dodecanoate (n-C12:0) [periplasm] + H+ [periplasm] → Dodecanoate (n-C12:0) [cytosol] + H+ [cytosol]

17. D-serine transport via proton symport
   H+ [extracellular space] + D-Serine [extracellular space] ⇌ H+ [cytosol] + D-Serine [cytosol]
   Genes: cycA [WP_025316164_1]

18. 1-deoxy-d-xyluose transport
   1-deoxy-D-xylulose [extracellular space] ⇌ 1-deoxy-D-xylulose [periplasm]
   Genes: GAPWK_RS10770 [WP_025316234_1] or GAPWK_RS10775 [WP_025316235_1]

19. Iron (II) transport via ABC system
   ATP [cytosol] + H2O [cytosol] + Fe2+ [extracellular space] → ADP [cytosol] + Fe2+ [cytosol] + H+ [cytosol] + Phosphate [cytosol]
   Genes: feoB [WP_025315789_1] or (GAPWK_RS04475 [WP_025315076_1] and GAPWK_RS11505 [WP_025316374_1])

20. Iron (III) transport via ABC system, EC 3.6.3.30
   ATP [cytosol] + H2O [cytosol] + Fe3+ [extracellular space] → ADP [cytosol] + Fe3+ [cytosol] + H+ [cytosol] + Phosphate [cytosol]
   Genes: GAPWK_RS04475 [WP_025315076_1] and GAPWK_RS11505 [WP_025316374_1]

21. D-fructose transport via PEP:Pyr PTS
   Phosphoenolpyruvate [cytosol] + D-Fructose [extracellular space] → D-Fructose 1-phosphate [cytosol] + Pyruvate [cytosol]
   Genes: GAPWK_RS02425 [WP_025314704_1] or (fruB [WP_025314664_1] and fruA [WP_025314666_1] and ptsH [WP_025316545_1] and ptsI [WP_025316546_1])

22. Fumarate reversible transport via symport
   Fumarate [extracellular space] + H+ [extracellular space] ⇌ Fumarate [cytosol] + H+ [cytosol]
   Genes: GAPWK_RS07325 [WP_025315595_1]

23. D-galactonate transport via proton symport, reversible
   D-Galactonate [extracellular space] + H+ [extracellular space] ⇌ D-Galactonate [cytosol] + H+ [cytosol]
   Genes: GAPWK_RS08745 [WP_025315854_1]

24. Galactarate transport in via proton symport
   H+ [extracellular space] + D Galactarate [extracellular space] → H+ [cytosol] + D Galactarate [cytosol]
   Genes: GAPWK_RS01985 [WP_025314620_1]

25. Galactitol transport via PEP:Pyr PTS
   Phosphoenolpyruvate [cytosol] + Galactitol [extracellular space] → Galactitol 1-phosphate [cytosol] + Pyruvate [cytosol]
   Genes: GAPWK_RS01890 [WP_025314605_1] and GAPWK_RS02620 [WP_025314743_1] and GAPWK_RS13370 [WP_025316718_1]

26. D-galacturonate transport via proton symport, reversible
   D-Galacturonate [extracellular space] + H+ [extracellular space] ⇌ D-Galacturonate [cytosol] + H+ [cytosol]
   Genes: GAPWK_RS11260 [WP_025316329_1] or GAPWK_RS11305 [WP_025316338_1]

27. D-glucosamine transport via PEP:Pyr PTS
   Phosphoenolpyruvate [cytosol] + D-Glucosamine [extracellular space] → D-Glucosamine 6-phosphate [cytosol] + Pyruvate [cytosol]
   Genes: GAPWK_RS01535 [WP_025314535_1] and GAPWK_RS01540 [WP_025314536_1] and WP_025314648.1 and ptsH [WP_025316545_1] and ptsI [WP_025316546_1]

28. D-gluconate transport via proton symport, reversible
   D-Gluconate [extracellular space] + H+ [extracellular space] ⇌ D-Gluconate [cytosol] + H+ [cytosol]
   Genes: dsdX [WP_025315009_1] or gntT [WP_025315935_1]

29. D-glucose transport via PEP:Pyr PTS
   Phosphoenolpyruvate [cytosol] + D-Glucose [extracellular space] → D-Glucose 6-phosphate [cytosol] + Pyruvate [cytosol]
   Genes: GAPWK_RS01535 [WP_025314535_1] and GAPWK_RS01540 [WP_025314536_1] and WP_025314648.1 and ptsH [WP_025316545_1] and ptsI [WP_025316546_1]

30. D-glucuronate transport via proton symport, reversible
   D-Glucuronate [extracellular space] + H+ [extracellular space] ⇌ D-Glucuronate [cytosol] + H+ [cytosol]
   Genes: GAPWK_RS11260 [WP_025316329_1] or GAPWK_RS11305 [WP_025316338_1]

31. L-glutamine transport via ABC system, EC 3.6.3.21
   ATP [cytosol] + H2O [cytosol] + L-Glutamine [extracellular space] → ADP [cytosol] + L-Glutamine [cytosol] + H+ [cytosol] + Phosphate [cytosol]
   Genes: (GAPWK_RS04425 [WP_025315066_1] and GAPWK_RS12530 [WP_025316564_1] and WP_080692534.1) or (GAPWK_RS04355 [WP_025315063_1] and WP_025315065.1 and GAPWK_RS04425 [WP_025315066_1] and GAPWK_RS12540 [WP_025316566_1])

32. L-glutamate transport via ABC system, EC 3.6.3.21
   ATP [cytosol] + H2O [cytosol] + L-Glutamate [extracellular space] → ADP [cytosol] + L-Glutamate [cytosol] + H+ [cytosol] + Phosphate [cytosol]
   Genes: GAPWK_RS03435 [WP_025314894_1] and GAPWK_RS03440 [WP_025314895_1] and GAPWK_RS03445 [WP_025314896_1] and GAPWK_RS03450 [WP_025314897_1]

33. L glutamate transport via proton symport  reversible
   L-Glutamate [extracellular space] + H+ [extracellular space] ⇌ L-Glutamate [cytosol] + H+ [cytosol]
   Genes: gltP [WP_025314520_1]

34. Na+/glutamate symport
   L-Glutamate [extracellular space] + Sodium [extracellular space] → L-Glutamate [cytosol] + Sodium [cytosol]
   Genes: gltS [WP_000599533_1] or GAPWK_RS12375 [WP_038517558_1]

35. Glycine betaine transport via proton symport, reversible
   Glycine betaine [extracellular space] + H+ [extracellular space] ⇌ Glycine betaine [cytosol] + H+ [cytosol]

36. Hexadecanoate transport via proton symport
   H+ [periplasm] + Hexadecanoate (n-C16:0) [periplasm] → H+ [cytosol] + Hexadecanoate (n-C16:0) [cytosol]
   Genes: GAPWK_RS08045 [WP_025315726_1]

37. Mercury transport
   Hg2+ [extracellular space] ⇌ Hg2+ [cytosol]

38. L histidine reversible transport via proton symport
   H+ [extracellular space] + L-Histidine [extracellular space] ⇌ H+ [cytosol] + L-Histidine [cytosol]
   Genes: GAPWK_RS02085 [WP_025314639_1]

39. Hydroquinone transport inout via proton symport
   H+ [extracellular space] + Hydroquinone [extracellular space] ⇌ H+ [cytosol] + Hydroquinone [cytosol]

40. Inosine transport in via proton symport
   H+ [extracellular space] + Inosine [extracellular space] → H+ [cytosol] + Inosine [cytosol]
   Genes: GAPWK_RS04075 [WP_025315011_1] or GAPWK_RS09375 [WP_025315977_1]

41. Inositol transport in via proton symport
   H+ [extracellular space] + Myo-Inositol [extracellular space] ⇌ H+ [cytosol] + Myo-Inositol [cytosol]
   Genes: uriT [WP_038517520_1]

42. L LACt3
   L-Lactate [cytosol] + H+ [extracellular space] → H+ [cytosol] + L-Lactate [extracellular space]
   Genes: GAPWK_RS06160 [WP_025315383_1]

43. L malate reversible transport via proton symport
   H+ [extracellular space] + L-Malate [extracellular space] ⇌ H+ [cytosol] + L-Malate [cytosol]
   Genes: GAPWK_RS07325 [WP_025315595_1]

44. Namalate symporter
   L-Malate [extracellular space] + Sodium [extracellular space] → L-Malate [cytosol] + Sodium [cytosol]
   Genes: GAPWK_RS02580 [WP_025314735_1]

45. MALTHPabc
   ATP [cytosol] + H2O [cytosol] + Maltoheptaose [extracellular space] → ADP [cytosol] + H+ [cytosol] + Maltoheptaose [cytosol] + Phosphate [cytosol]

46. D-mannose transport via PEP:Pyr PTS
   Phosphoenolpyruvate [cytosol] + D-Mannose [extracellular space] → D-Mannose 6-phosphate [cytosol] + Pyruvate [cytosol]
   Genes: GAPWK_RS07960 [WP_038517381_1] or (GAPWK_RS01535 [WP_025314535_1] and GAPWK_RS01540 [WP_025314536_1] and WP_025314648.1 and ptsH [WP_025316545_1] and ptsI [WP_025316546_1])

47. L-methionine transport via ABC system
   ATP [cytosol] + H2O [cytosol] + L-Methionine [extracellular space] → ADP [cytosol] + H+ [cytosol] + L-Methionine [cytosol] + Phosphate [cytosol]
   Genes: metN [WP_025316601_1] and GAPWK_RS12750 [WP_025316602_1] and GAPWK_RS12755 [WP_025316603_1]

48. Magnesium transport in/out via permease (no H+)
   Magnesium [extracellular space] → Magnesium [cytosol]
   Genes: WP_025315251.1

49. Mannitol transport via PEP:Pyr PTS
   Phosphoenolpyruvate [cytosol] + D-Mannitol [extracellular space] → D-Mannitol 1-phosphate [cytosol] + Pyruvate [cytosol]
   Genes: GAPWK_RS03050 [WP_025314821_1] and ptsH [WP_025316545_1] and ptsI [WP_025316546_1]

50. Manganese transport in via proton symport
   H+ [extracellular space] + Mn2+ [extracellular space] → H+ [cytosol] + Mn2+ [cytosol]
   Genes: GAPWK_RS13910 [WP_025316819_1]

51. Sodium proton antiporter (H:NA is 2)
   Sodium [cytosol] + 2 H+ [extracellular space] → 2 H+ [cytosol] + Sodium [extracellular space]
   Genes: GAPWK_RS12640 [WP_080692508_1]

52. Nitrite transport in via proton symport, reversible
   H+ [extracellular space] + Nitrite [extracellular space] ⇌ H+ [cytosol] + Nitrite [cytosol]
   Genes: nirC [WP_038516989_1]

53. Octadecanoate transport via proton symport
   H+ [periplasm] + Octadecanoate (n-C18:0) [periplasm] → H+ [cytosol] + Octadecanoate (n-C18:0) [cytosol]
   Genes: GAPWK_RS08695 [WP_025315845_1]

54. Octadecenoate transport via proton symport
   H+ [periplasm] + Octadecenoate (n-C18:1) [periplasm] → H+ [cytosol] + Octadecenoate (n-C18:1) [cytosol]
   Genes: GAPWK_RS08695 [WP_025315845_1]

55. Putrescine transport via ABC system, EC 3.6.3.31
   ATP [cytosol] + H2O [cytosol] + Putrescine [extracellular space] → ADP [cytosol] + H+ [cytosol] + Phosphate [cytosol] + Putrescine [cytosol]
   Genes: GAPWK_RS05185 [WP_025315209_1] and WP_051516302.1 and WP_080692432.1 and GAPWK_RS05200 [WP_080692526_1]

56. D-ribose transport via ABC system, EC 3.6.3.17
   ATP [cytosol] + H2O [cytosol] + D-Ribose [extracellular space] → ADP [cytosol] + H+ [cytosol] + Phosphate [cytosol] + D-Ribose [cytosol]
   Genes: rbsB [WP_025315999_1] and rbsC [WP_025316000_1] and rbsA [WP_025316001_1] and rbsD [WP_025316002_1]

57. L serine reversible transport via proton symport
   H+ [extracellular space] + L-Serine [extracellular space] ⇌ H+ [cytosol] + L-Serine [cytosol]
   Genes: GAPWK_RS01710 [WP_025314570_1]

58. SKMt2
   H+ [extracellular space] + Shikimate [extracellular space] ⇌ H+ [cytosol] + Shikimate [cytosol]
   Genes: WP_051516266.1

59. Spermidine transport in via proton symport
   H+ [periplasm] + Spermidine [periplasm] → H+ [cytosol] + Spermidine [cytosol]

60. Sulfur diffusion
   Sulfur [extracellular space] ⇌ Sulfur [cytosol]
   Genes: none (spontaneous)

61. Sulfate transport via ABC system, EC 3.6.3.25
   ATP [cytosol] + H2O [cytosol] + Sulfate [extracellular space] → ADP [cytosol] + H+ [cytosol] + Phosphate [cytosol] + Sulfate [cytosol]
   Genes: WP_025315036.1

62. Thiamine transport via ABC system
   ATP [cytosol] + H2O [cytosol] + Thiamin [extracellular space] → ADP [cytosol] + H+ [cytosol] + Phosphate [cytosol] + Thiamin [cytosol]
   Genes: thiQ [WP_025315840_1] and thiP [WP_025315841_1] and thiB [WP_025315842_1]

63. Thymidine transport in via proton symport
   H+ [extracellular space] + Thymidine [extracellular space] → H+ [cytosol] + Thymidine [cytosol]
   Genes: GAPWK_RS04075 [WP_025315011_1] or GAPWK_RS09375 [WP_025315977_1]

64. Trehalose transport via PEP:Pyr PTS, EC 2.7.1.69
   Phosphoenolpyruvate [cytosol] + Trehalose [extracellular space] → Pyruvate [cytosol] + Alpha,alpha'-Trehalose 6-phosphate [cytosol]
   Genes: ptsH [WP_025316545_1] and ptsI [WP_025316546_1] and crr [WP_025316547_1] and treB [WP_025316679_1]

65. Thiosulfate transport via ABC system, EC 3.6.3.25
   ATP [cytosol] + H2O [cytosol] + Thiosulfate [extracellular space] → ADP [cytosol] + H+ [cytosol] + Phosphate [cytosol] + Thiosulfate [cytosol]
   Genes: WP_025315036.1

66. Tetradecanoate transport via proton symport
   H+ [periplasm] + Tetradecanoate (n-C14:0) [periplasm] → H+ [cytosol] + Tetradecanoate (n-C14:0) [cytosol]

67. Uracil transport in via proton symport
   H+ [extracellular space] + Uracil [extracellular space] → H+ [cytosol] + Uracil [cytosol]
   Genes: GAPWK_RS13135 [WP_025316674_1] or GAPWK_RS00365 [WP_038517669_1]

68. D-xylose transport in via proton symport
   H+ [extracellular space] + D-Xylose [extracellular space] → H+ [cytosol] + D-Xylose [cytosol]
   Genes: xylE [WP_025316624_1]

69. Copper transport via ABC system, EC 3.6.3.4
   ATP [cytosol] + H2O [cytosol] + Cu2+ [extracellular space] → ADP [cytosol] + Cu2+ [cytosol] + H+ [cytosol] + Phosphate [cytosol]

70. Copper export via ATPase, EC 3.6.3.4
   ATP [cytosol] + Cu2+ [cytosol] + H2O [cytosol] → ADP [cytosol] + H+ [cytosol] + Phosphate [cytosol] + Cu2+ [extracellular space]
   Genes: WP_025314362.1

71. Formate transport in via proton symport
   Formate [extracellular space] + H+ [extracellular space] → Formate [cytosol] + H+ [cytosol]
   Genes: WP_051516297.1

72. Formate transport via diffusion
   Formate [cytosol] → Formate [extracellular space]
   Genes: WP_051516297.1

Subsystem: Transport